Organism: Brachybacterium nesterenkovii. Proteins placed by automatic annotation (unreviewed entries).

Sub-pathway: menaquinol from 1,4-dihydroxy-2-naphthoate
Step 1 of 2: 1,4-dihydroxy-2-naphthoate polyprenyltransferase (EC 2.5.1.74). Genes: menA (FM110_03740, A0A1X6WVK0)
  an all-trans-polyprenyl diphosphate + 1,4-dihydroxy-2-naphthoate + H(+) = a 2-demethylmenaquinol + CO2 + diphosphate [RHEA:26478]
Step 2 of 2: demethylmenaquinone methyltransferase (EC 2.1.1.163). Genes: menG (FM110_12755, A0A1X6X8D4)
  a 2-demethylmenaquinol + S-adenosyl-L-methionine = a menaquinol + S-adenosyl-L-homocysteine + H(+) [RHEA:42640]

Not placed at a step:
Member: o-succinylbenzoate synthase (EC 4.2.1.113). Genes: menC (FM110_05830, A0A1X6WYF8)
  (1R,6R)-6-hydroxy-2-succinyl-cyclohexa-2,4-diene-1-carboxylate = 2-succinylbenzoate + H2O [RHEA:10196]
Member: 2-succinyl-5-enolpyruvyl-6-hydroxy-3-cyclohexene-1-carboxylic-acid synthase (EC 2.2.1.9). Genes: menD (FM110_05825, A0A1X6WYQ1)
  isochorismate + 2-oxoglutarate + H(+) = 5-enolpyruvoyl-6-hydroxy-2-succinyl-cyclohex-3-ene-1-carboxylate + CO2 [RHEA:25593]
Member: 1,4-dihydroxy-2-naphthoyl-CoA synthase (EC 4.1.3.36). Genes: menB (FM110_03730, A0A1X6WVU6)
  2-succinylbenzoyl-CoA + H(+) = 1,4-dihydroxy-2-naphthoyl-CoA + H2O [RHEA:26562]

Pathway: menaquinone biosynthesis (quinol/quinone metabolism) in Brachybacterium nesterenkovii.
